L-proline degradation into L-glutamate in Arenimonas fontis

Class: Amino-acid degradation. Proteins placed by automatic annotation (unreviewed entries).

Sub-pathway: L-glutamate from L-proline
Step 2 of 2: L-glutamate gamma-semialdehyde dehydrogenase (EC 1.2.1.88); proline dehydrogenase (EC 1.5.5.2). Genes: putA (F0415_11325, A0A5B2Z7S6)
  L-glutamate 5-semialdehyde + NAD(+) + H2O = L-glutamate + NADH + 2 H(+) [RHEA:30235]
  L-proline + a quinone = (S)-1-pyrroline-5-carboxylate + a quinol + H(+) [RHEA:23784]
